L-threonine biosynthesis in Deinococcus aerius

Class: Amino-acid biosynthesis. Proteins placed by automatic annotation (unreviewed entries).

Sub-pathway: L-threonine from L-aspartate
Step 1 of 5: aspartate kinase (EC 2.7.2.4). Genes: DAERI_090219 (A0A2I9CX60)
  L-aspartate + ATP = 4-phospho-L-aspartate + ADP [RHEA:23776]
Step 2 of 5: aspartate-semialdehyde dehydrogenase (EC 1.2.1.11). Genes: asd (DAERI_110104, A0A2I9CXT6)
  L-aspartate 4-semialdehyde + phosphate + NADP(+) = 4-phospho-L-aspartate + NADPH + H(+) [RHEA:24284]
Step 4 of 5: homoserine kinase (EC 2.7.1.39). Genes: thrB (DAERI_160114, A0A2I9D9Z9)
  L-homoserine + ATP = O-phospho-L-homoserine + ADP + H(+) [RHEA:13985]
Step 5 of 5: threonine synthase (EC 4.2.3.1). Genes: DAERI_160115 (A0A2I9DX83)
  O-phospho-L-homoserine + H2O = L-threonine + phosphate [RHEA:10840]

Not placed at a step:
Other members. Genes: DAERI_010250 (A0A2I9DDR3)
